MapMan bin: Protein modification > phosphorylation > TKL protein kinase superfamily > protein kinase (WAK/WAKL)
Species: Lupinus albus
Database: MapMan bin assignment (PLAZA 5.0)
Identifier: 18.4.1.25
Parent bin: Protein modification > phosphorylation > TKL protein kinase superfamily

Genes assigned to this bin (11):
Lalb_Chr03g0042521 Lalb_Chr03g0042531 Lalb_Chr05g0227111 Lalb_Chr09g0322861 Lalb_Chr16g0378101 Lalb_Chr16g0378321 Lalb_Chr18g0045931 Lalb_Chr18g0052981 Lalb_Chr18g0058181 Lalb_Chr20g0112321 Lalb_Chr23g0266761
